A KEGG organism pathway
Organism: Acidovorax ebreus (Prokaryotes > Bacteria > Betaproteobacteria > Diaphorobacter)
The steps and any description are KEGG's general ones. This genome's genes are matched to them by orthology.

Reactions:
Propanoyl-CoA <=> Propenoyl-CoA. Electron-transferring flavoprotein + Propanoyl-CoA <=> Reduced electron-transferring flavoprotein + Propenoyl-CoA (R04432, EC 1.3.8.1). Catalysed by butyryl-CoA dehydrogenase: Dtpsy_3052.
Propenoyl-CoA <=> 3-Hydroxypropionyl-CoA. 3-Hydroxypropionyl-CoA <=> Propenoyl-CoA + H2O (R03045, EC 4.2.1.17). Catalysed by enoyl-CoA hydratase: Dtpsy_2933.
3-Oxopropanoate => Acetyl-CoA. 3-Oxopropanoate + CoA + NAD+ <=> Acetyl-CoA + CO2 + NADH + H+ (R00705, EC 1.2.1.18, 1.2.1.27). Catalysed by malonate-semialdehyde dehydrogenase (acetylating) / methylmalonate-semialdehyde dehydrogenase: Dtpsy_1813, Dtpsy_3456.
3-Oxopropanoate => Acetyl-CoA. 3-Oxopropanoate + CoA + NADP+ <=> Acetyl-CoA + CO2 + NADPH + H+ (R00706, EC 1.2.1.18). Catalysed by malonate-semialdehyde dehydrogenase (acetylating) / methylmalonate-semialdehyde dehydrogenase: Dtpsy_1813, Dtpsy_3456.
3-Oxopropanoate <=> beta-Alanine. L-Alanine + 3-Oxopropanoate <=> Pyruvate + beta-Alanine (R00907, EC 2.6.1.18). Catalysed by beta-alanine--pyruvate transaminase: Dtpsy_3455.
beta-Alanine => Pantothenate. ATP + (R)-Pantoate + beta-Alanine <=> AMP + Diphosphate + Pantothenate (R02473, EC 6.3.2.1). Catalysed by pantoate--beta-alanine ligase: Dtpsy_2823.
L-Aspartate => beta-Alanine. L-Aspartate <=> beta-Alanine + CO2 (R00489, EC 4.1.1.11). Catalysed by aspartate 1-decarboxylase: Dtpsy_2817.
Malonyl-CoA => Acetyl-CoA. Malonyl-CoA <=> Acetyl-CoA + CO2 (R00233, EC 4.1.1.9). Catalysed by malonyl-CoA decarboxylase: Dtpsy_0993.
3-Ureidopropionate <=> beta-Alanine. 3-Ureidopropionate + H2O <=> beta-Alanine + CO2 + Ammonia (R00905, EC 3.5.1.6). Catalysed by beta-ureidopropionase / N-carbamoyl-L-amino-acid hydrolase: Dtpsy_1036, Dtpsy_3463.
3-Aminopropanal => beta-Alanine. 3-Aminopropanal + NAD+ + H2O <=> beta-Alanine + NADH + H+ (R00904, EC 1.2.1.3). Catalysed by aldehyde dehydrogenase (NAD+): Dtpsy_1966.
4-Aminobutyraldehyde => 4-Aminobutanoate. 4-Aminobutyraldehyde + NAD+ + H2O <=> 4-Aminobutanoate + NADH + H+ (R02549, EC 1.2.1.3). Catalysed by aldehyde dehydrogenase (NAD+): Dtpsy_1966.

This pathway is beta-Alanine metabolism - Acidovorax ebreus.
KEGG pathway dia00410
Class: Metabolism > Metabolism of other amino acids
